Organism: Mus musculus (translated from human by orthology)
Evidence: text mining, prediction, high-throughput screens or automatic expansion of pathway diagrams; not curated as such by hand

Text-mined or predicted regulation:
1. Pitx2 (Pituitary homeobox 2) induces transcription of [this gene product] [GEREDB; PMID 10662647, 11203696]
2. Dlx5 (Homeobox protein DLX-5) induces transcription of [this gene product] [GEREDB; PMID 10433912]
3. Foxh1 (Forkhead box protein H1) induces transcription of [this gene product] [ExTRI; PMID 9702197]
4. Jun (Transcription factor Jun) induces transcription of [this gene product] [ExTRI; PMID 10349616]
5. Lhx8 induces transcription of [this gene product] [GEREDB; PMID 12703558]
6. Otx2 induces transcription of [this gene product] [ExTRI, GEREDB; PMID 10926781]
7. Pax3 induces transcription of [this gene product] [ExTRI; PMID 11714666]
8. Transcription factors without a cited paper, each regulates transcription of [this gene product]: Batf, Bcl11a, Bcl3, Cebpb, Chd2, E2f6, Ebf1, Ep300, Irf4, Mef2a, Mef2c, Nfkb1, Pax5, Rad21, Rxra, Smc3, Sp1, Spi1, Srf, Tbp, Tcf12, Usf1, Usf2, Wrnip1, Yy1, Zeb1, Znf143 [ENCODE-distal]; Cebpa, Foxa1, Stat1 [PAZAR, DoRothEA confidence D]; Ctcf, Egr1, Tfap2c [ENCODE-distal, PAZAR, DoRothEA confidence D]; Eomes, Mbd2, Pcgf2 [ReMap, DoRothEA confidence D]; Suz12 [ENCODE-proximal]

Target: Gsc
Identifier: Q02591
Protein name: Homeobox protein goosecoid